# Flagellar assembly - Borreliella americana
KEGG pathway bame02040
Organism: Borreliella americana (Prokaryotes > Bacteria > Spirochaetota > Borreliella)
Derived from the reference map by orthology, which does not show that the pathway is active here.
Class: Cellular Processes > Cell motility

[Genes]
  fliE (QIA01_01445): flagellar hook-basal body complex protein FliE [K02408]
  fliF (QIA01_01440): flagellar basal-body MS-ring/collar protein FliF [K02409]
  QIA01_01095: flagellar motor switch protein FliG [K02410]
  fliG (QIA01_01435): flagellar motor switch protein FliG [K02410]
  fliH (QIA01_01430): flagellar assembly protein FliH [K02411]
  fliI (QIA01_01425): flagellar protein export ATPase FliI [K02412; EC 7.4.2.8]
  fliL (QIA01_01380): flagellar basal body-associated protein FliL [K02415]
  fliM (QIA01_01375): flagellar motor switch protein FliM [K02416]
  fliN (QIA01_01370): flagellar motor switch protein FliN [K02417]
  QIA01_01365: flagella biosynthesis regulatory protein FliZ [K02418]
  fliP (QIA01_01360): flagellar type III secretion system pore protein FliP [K02419]
  fliQ (QIA01_01355): flagellar biosynthesis protein FliQ [K02420]
  fliR (QIA01_01350): flagellar biosynthetic protein FliR [K02421]
  flhA (QIA01_01340): flagellar biosynthesis protein FlhA [K02400]
  flhB (QIA01_01345): flagellar biosynthesis protein FlhB [K02401]
  flgB (QIA01_01455): flagellar basal body rod protein FlgB [K02387]
  flgC (QIA01_01450): flagellar basal body rod protein FlgC [K02388]
  flgD (QIA01_01405): flagellar hook assembly protein FlgD [K02389]
  flgE (QIA01_01400): flagellar hook protein FlgE [K02390]
  flgF (QIA01_03905): flagellar basal-body rod protein FlgF [K02391]
  flgG (QIA01_03900): flagellar basal-body rod protein FlgG [K02392]
  QIA01_03890: flagellar basal body P-ring protein FlgI [K02394]
  QIA01_03885: rod-binding protein [K02395]
  flgK (QIA01_00880): flagellar hook-associated protein FlgK [K02396]
  QIA01_00885: flagellar hook-associated protein 3 [K02397]
  flaB (QIA01_00720): flagellin FlaB [K02406]
  fliD (QIA01_00725): flagellar filament capping protein FliD [K02407]
  fliS (QIA01_02730): flagellar export chaperone FliS [K02422]
  QIA01_01390: motility protein A [K02556]
  motB (QIA01_01385): flagellar motor protein MotB [K02557]
  rpoD (QIA01_03580): RNA polymerase sigma factor RpoD [K03086]
  rpoN (QIA01_02220): RNA polymerase factor sigma-54 [K03092]
